One subsystem of EMBL GEMs Actinotalea ferrariae CF5 4, a genome-scale metabolic model of Actinotalea ferrariae CF5 4: 14 reactions and 18 genes.
The model file names no subsystems; reactions are grouped by the subsystem or pathway that their identifiers have in BiGG, VMH, KEGG or MetaCyc, so a group may be only a fragment of its pathway.

1. Oxoglutarate dehydrogenase (dihydrolipoamide S-succinyltransferase), EC 2.3.1.61
   Coenzyme A + S Succinyldihydrolipoamide → Succinyl-CoA + Dihydrolipoamide  (cytosol)
   Genes: WP_034222445.1 or WP_081802344.1

2. Succinyl-CoA synthetase (ADP-forming), EC 6.2.1.5
   ATP + Coenzyme A + Succinate ⇌ ADP + Phosphate + Succinyl-CoA  (cytosol)
   Genes: WP_034226188.1 and WP_034226190.1

3. Fumarate reductase
   Fumarate + Menaquinol 8 → Menaquinone 8 + Succinate  (cytosol)
   Genes: WP_034224993.1 and WP_034224994.1 and WP_034224995.1 and WP_034224997.1

4. Fumarate reductase, EC 1.3.99.1
   2-Demethylmenaquinol 8 + Fumarate → 2-Demethylmenaquinone 8 + Succinate  (cytosol)
   Genes: WP_034224993.1 and WP_034224994.1 and WP_034224995.1 and WP_034224997.1

5. Fumarase, EC 4.2.1.2
   Fumarate + H2O ⇌ L-Malate  (cytosol)
   Genes: WP_034225424.1

6. Malate dehydrogenase, EC 1.1.1.37
   L-Malate + Nicotinamide adenine dinucleotide ⇌ H+ + Nicotinamide adenine dinucleotide - reduced + Oxaloacetate  (cytosol)
   Genes: WP_034224686.1 or WP_052022453.1

7. Citrate synthase, EC 2.3.3.3
   Acetyl-CoA + H2O + Oxaloacetate → Citrate + Coenzyme A + H+  (cytosol)
   Genes: WP_034226611.1 or WP_081802439.1

8. Aconitase, EC 4.2.1.3
   Citrate ⇌ Isocitrate  (cytosol)
   Genes: WP_034221015.1 or WP_034225143.1

9. Aconitase (half-reaction B, Isocitrate hydro-lyase), EC 4.2.1.3
   Cis-Aconitate + H2O ⇌ Isocitrate  (cytosol)
   Genes: WP_034221015.1

10. Isocitrate dehydrogenase (NADP), EC 1.1.1.42
   Isocitrate + Nicotinamide adenine dinucleotide phosphate ⇌ 2-Oxoglutarate + CO2 + Nicotinamide adenine dinucleotide phosphate - reduced  (cytosol)
   Genes: WP_034224689.1

11. 2 oxoglutarate decarboxylase, EC 4.1.1.71
   2-Oxoglutarate + H+ → CO2 + Succinic semialdehyde  (cytosol)
   Genes: WP_034227730.1

12. Aconitase (half-reaction A, Citrate hydro-lyase), EC 4.2.1.3
   Citrate ⇌ Cis-Aconitate + H2O  (cytosol)
   Genes: WP_034221015.1

13. Citrate lyase, EC 4.1.3.6
   Citrate → Acetate + Oxaloacetate  (cytosol)
   Genes: WP_034223203.1

14. Succinate dehydrogenase, EC 1.3.5.1
   Flavin adenine dinucleotide reduced + Fumarate → Flavin adenine dinucleotide oxidized + Succinate  (cytosol)
   Genes: WP_034224993.1 and WP_034224994.1 and WP_034224995.1 and WP_034224997.1

Genes: WP_034221015.1, WP_034225143.1, WP_034222445.1, WP_081802344.1, WP_034223203.1, WP_034226611.1, WP_081802439.1, WP_034224993.1, WP_034224994.1, WP_034224995.1, WP_034224997.1, WP_034225424.1, WP_034224689.1, WP_034224686.1, WP_052022453.1, WP_034227730.1, WP_034226188.1, WP_034226190.1

Subsystem: Citric Acid Cycle